Pathway: Nucleotide excision repair - Staphylococcus xylosus SMQ-121
KEGG pathway sxl03420
Organism: Staphylococcus xylosus SMQ-121 (Prokaryotes > Bacteria > Bacilli > Staphylococcus)
Projected from a reference pathway through KEGG orthologs, so not all of it need apply to this organism.
Class: Genetic Information Processing > Replication and repair

Nucleotide excision repair (NER) is a mechanism to recognize and repair bulky DNA damage caused by compounds, environmental carcinogens, and exposure to UV-light. In humans hereditary defects in the NER pathway are linked to at least three diseases: xeroderma pigmentosum (XP), Cockayne syndrome (CS), and trichothiodystrophy (TTD). The repair of damaged DNA involves at least 30 polypeptides within two different sub-pathways of NER known as transcription-coupled repair (TCR-NER) and global genome repair (GGR-NER). TCR refers to the expedited repair of lesions located in the actively transcribed strand of genes by RNA polymerase II (RNAP II). In GGR-NER the first step of damage recognition involves XPC-hHR23B complex together with XPE complex (in prokaryotes, uvrAB complex). The following steps of GGR-NER and TCR-NER are similar.

Genes:
  SXYLSMQ121_2262: Transcription-repair coupling factor [K03723; EC 5.6.2.4]
  SXYLSMQ121_1937: Excinuclease ABC subunit A [K03701]
  SXYLSMQ121_1938: Excinuclease ABC subunit B [K03702]
  SXYLSMQ121_1653: Excinuclease ABC subunit C [K03703]
  SXYLSMQ121_0923: ATP-dependent DNA helicase UvrD/PcrA [K03657; EC 5.6.2.4]
  SXYLSMQ121_1114: DNA polymerase I [K02335; EC 2.7.7.7]
  SXYLSMQ121_0924: DNA ligase [K01972; EC 6.5.1.2]
